Organism: Roseivivax marinus. Proteins placed by automatic annotation (unreviewed entries).

Sub-pathway: XMP from xanthine
Step 1 of 1: xanthine phosphoribosyltransferase (EC 2.4.2.22); hypoxanthine phosphoribosyltransferase (EC 2.4.2.8). Genes: gpt (ATO8_00135, W4HQI6)
  XMP + diphosphate = xanthine + 5-phospho-alpha-D-ribose 1-diphosphate [RHEA:10800]
  GMP + diphosphate = guanine + 5-phospho-alpha-D-ribose 1-diphosphate [RHEA:25424]
  IMP + diphosphate = hypoxanthine + 5-phospho-alpha-D-ribose 1-diphosphate [RHEA:17973]

Pathway: XMP biosynthesis via salvage pathway (purine metabolism) in Roseivivax marinus.
